Organism: Ralstonia solanacearum IPO1609. Proteins placed by automatic annotation (unreviewed entries).

Sub-pathway: L-leucine from 3-methyl-2-oxobutanoate
Step 1 of 4: 2-isopropylmalate synthase (EC 2.3.3.13). Genes: leuA2 (RSIPO_04464, A0A7U7JF32)
  3-methyl-2-oxobutanoate + acetyl-CoA + H2O = (2S)-2-isopropylmalate + CoA + H(+) [RHEA:21524]
Step 4 of 4: branched-chain-amino-acid transaminase (EC 2.6.1.42). Genes: ilvE2 (RSIPO_03647, A0A7U7PQN1)
  L-isoleucine + 2-oxoglutarate = (S)-3-methyl-2-oxopentanoate + L-glutamate [RHEA:24801]
  L-valine + 2-oxoglutarate = 3-methyl-2-oxobutanoate + L-glutamate [RHEA:24813]
  L-leucine + 2-oxoglutarate = 4-methyl-2-oxopentanoate + L-glutamate [RHEA:18321]

Pathway: L-leucine biosynthesis (amino-acid biosynthesis) in Ralstonia solanacearum IPO1609.
